MapMan bin: RNA biosynthesis > transcriptional regulation > bZIP  transcription factor superfamily > transcription factor (bZIP)
Species: Setaria viridis
Database: MapMan bin assignment (PLAZA 5.0)
Identifier: 15.5.4.1
Parent bin: RNA biosynthesis > transcriptional regulation > bZIP  transcription factor superfamily

Genes assigned to this bin (70):
LOC117833333 LOC117833425 LOC117835040 LOC117836013 LOC117836445 LOC117837034 LOC117837661 LOC117837894 LOC117838227 LOC117838628 LOC117838777 LOC117838954 LOC117839176 LOC117839322 LOC117839992 LOC117840597 LOC117841951 LOC117842501 LOC117842637 LOC117842904 LOC117843830 LOC117845210 LOC117845531 LOC117845768 LOC117845787
LOC117846161 LOC117846614 LOC117846860 LOC117847518 LOC117848114 LOC117848291 LOC117848407 LOC117849705 LOC117849865 LOC117850023 LOC117850508 LOC117850580 LOC117851329 LOC117851912 LOC117852257 LOC117852858 LOC117852898 LOC117853007 LOC117854180 LOC117854196 LOC117854468 LOC117854943 LOC117855024 LOC117855352 LOC117855991
LOC117856107 LOC117857725 LOC117858095 LOC117858703 LOC117859485 LOC117860232 LOC117860371 LOC117861361 LOC117862048 LOC117862249 LOC117863187 LOC117863558 LOC117864205 LOC117865310 LOC117865468 LOC117866566 LOC140222134 Sevir.1G053800 Sevir.2G027900 Sevir.9G139800
